Glutathione biosynthesis in Bison bison bison

Class: Sulfur metabolism. Proteins placed by automatic annotation (unreviewed entries).

Sub-pathway: glutathione from L-cysteine and L-glutamate
Step 1 of 2: glutamate--cysteine ligase (EC 6.3.2.2). Genes: GCLC (A0A6P3HWB0)
  L-cysteine + L-glutamate + ATP = gamma-L-glutamyl-L-cysteine + ADP + phosphate + H(+) [RHEA:13285]
Step 2 of 2: glutathione synthase (EC 6.3.2.3). Genes: GSS (A0A6P3IFF2)
  gamma-L-glutamyl-L-cysteine + glycine + ATP = glutathione + ADP + phosphate + H(+) [RHEA:13557]

Not placed at a step:
Other members. Genes: GCLM (A0A6P3IWP0)
